# Photosynthesis > photophosphorylation > photosystem II > PS-II complex > reaction center complex > component PsbI

Organism: Arabidopsis thaliana
Source: MapMan bin assignment (MapMan store resource 532)

Genes assigned to this bin (1):
- psbI (photosystem II protein I)

Identifier: 1.1.1.2.1.6
Parent bin: Photosynthesis > photophosphorylation > photosystem II > PS-II complex > reaction center complex
